Pathway: Cationic antimicrobial peptide (CAMP) resistance - Pseudofrankia inefficax
KEGG pathway fri01503
Organism: Pseudofrankia inefficax (Prokaryotes > Bacteria > Actinomycetota > Pseudofrankia)
Derived from the reference map by orthology, which does not show that the pathway is active here.
Class: Human Diseases > Drug resistance: antimicrobial

Cationic antimicrobial peptides (CAMPs) play an important role in host defense against microbial infection and are key components of the innate immune response. These are found among all classes of life ranging from prokaryotes to humans. In addition to the natural peptides, thousands of synthetic variants have been produced. CAMPs weaken the integrity of the bacterial inner and outer membranes and subsequently kill bacterial cells. On the other hand, bacteria have developed a number of mechanisms against CAMPs. These resistance mechanisms include decreased affinity to CAMPs by substitution of anionic cell surface constituents with cationic molecules; biosynthesis and crosslinking of cell envelope components; external trapping mechanisms that bind or neutralize the CAMPs by direct secretion of proteins, or the release of CAMPs binding molecules from the host cell surface; membrane efflux pumps; and production of peptidases.

## Genes
- FraEuI1c_7196: cell wall hydrolase/autolysin [K01448; EC 3.5.1.28]
- FraEuI1c_2316: cell wall hydrolase/autolysin [K01448; EC 3.5.1.28]
- FraEuI1c_0075: Peptidylprolyl isomerase [K03767; EC 5.2.1.8]
